pyridoxal 5'-phosphate biosynthesis II

Organism: Oryza rufipogon
Source: OrufipogonCyc enzyme list, placed on PMN pathways by enzyme name (computationally predicted pathway/genome database)

Reaction steps:
1. aldehydo-D-ribose 5-phosphate + D-glyceraldehyde 3-phosphate + L-glutamine => H+ + pyridoxal 5'-phosphate + L-glutamate + phosphate + 3 H2O (EC 4.3.3.6; RXN-11322)
   enzyme: pyridoxal 5'-phosphate synthase, encoded by ORUFI10G00040, ORUFI10G03660, ORUFI10G04950, ORUFI07G00010, ORUFI07G00030, ORUFI11G25760, ORUFI01G22870, ORUFI05G10230

Genes (8): ORUFI10G00040, ORUFI10G03660, ORUFI10G04950, ORUFI07G00010, ORUFI07G00030, ORUFI11G25760, ORUFI01G22870, ORUFI05G10230

Identifier: PWY-6466
Synonyms: vitamin B6 biosynthesis
Pathway class: Vitamin B6 Biosynthesis
Linked pathways: pyridoxal 5'-phosphate -> 4-amino-2-methyl-5-diphosphomethylpyrimidine biosynthesis II; D-glyceraldehyde 3-phosphate -> Glycolysis; D-ribose 5-phosphate -> pentose phosphate pathway (non-oxidative branch); L-glutamine -> L-glutamine biosynthesis I
Evidence in the reference record: experimental
References: PMID 20919991, 15771487, 16157873, 19523954, 14764090, 12271461, 12649274, 9791124

Summary (from the reference record of this pathway):
Pyridoxal-5'-phosphate (PLP, vitamin B6) is an essential cofactor in all living systems [PMID 7748903]. It plays an important role in amino acid and carbohydrate metabolism and has also been implicated in singlet oxygen resistance [PMID 11701851]. Some anaerobic bacteria, such as E. coli, synthsize pyridoxal 5'-phosphate from D-erythrose-4-phosphate and 1-deoxy-D-xylulose 5-phosphate in a multistep pathway, as described in pyridoxal 5'-phosphate biosynthesis I in MetaCyc. However, most bacteria, as well as archaebacteria, fungi, and plants synthesize PLP in a single complex reaction, as described in here. The reaction is catalyzed by the pyridoxal 5'-phosphate synthase complex, a dimeric complex that includes two different subunits [PMID 16030023]. The glutamine hydrolase subunit (encoded by pdxT) catalyzes the hydrolysis of L-glutamine, producing L-glutamate and ammonia [PMID 14585832]. The ammonia is not released from the enzyme - instead, it is channeled to the active site of the synthase subunit (pdxS) by a 100Å tunnel. The synthase subunit (Pdx1, pdxS) condenses the ammonium with D-ribose-5-phosphate and D-glyceraldehyde-3-phosphate in a complex series of reactions and produces pyridoxal 5'-phosphate [PMID 18271580]. The purified proteins have been used in vitro in a reconstituted system [PMID 15771487], and a detailed model for the enzyme's mechanism has been suggested [PMID 17189272, 18271580, 18260082, 18516049].
